Clusters of the STRING functional association network
Organism: Providencia rettgeri

Mixed, incl. Ankyrin repeat, and tRNA-specific adenosine deaminase: APC10498.1, gltR_3, APC10500.1, guaD_1, yycB
Mixed, incl. Hexosaminidase activity, and Beta-lactamase: ampC, ampR_1, APC10051.1, APC10459.1, chiA, anmK, rutR, nagZ, ampD, ybbD
Hexosaminidase activity, and 1,6-anhydro-N-acetyl-beta-muramic acid metabolic process: APC10459.1, chiA, anmK, nagZ, ybbD
Mixed, incl. UspA, and Crp-type HTH domain: APC10075.1, APC10076.1, crp_1, yhfA, puuB, APC10670.1, APC10671.1, dmlR_3, ogt, cspE, uspF_1, mlr_1, rcsA, uspF_2, crcB_3, uspG_1, uspG_2, APC11734.1, APC11735.1, dadA_1, puuC, alsT_1, azoR_1, uspE, fnr_1, ychJ, tqsA, yfgC, arsC_1, uspF_3, arsC_2, arsB, arsA, arsD, sdpR, APC12839.1, fnr_2, APC13347.1, crp_2, queG
Mixed, incl. Universal stress protein A family, and Response to arsenic-containing substance: APC10670.1, APC10671.1, dmlR_3, ogt, cspE, uspF_1, uspF_2, crcB_3, uspG_1, uspG_2, azoR_1, tqsA, yfgC, arsC_1, uspF_3, arsC_2, arsB, arsA, arsD, sdpR, APC12839.1, APC13347.1, queG
Mixed, incl. Universal stress protein A family, and Response to arsenic-containing substance: APC10670.1, APC10671.1, dmlR_3, uspF_1, uspF_2, crcB_3, uspG_1, uspG_2, tqsA, yfgC, arsC_1, uspF_3, arsC_2, arsB, arsA, arsD, sdpR, APC12839.1
Universal stress protein A family, and Response to arsenic-containing substance: uspF_1, uspF_2, crcB_3, uspG_1, uspG_2, uspF_3, arsC_2, arsB, arsA, arsD, sdpR, APC12839.1
Response to arsenic-containing substance, and HTH ArsR-type DNA-binding domain: arsC_2, arsB, arsA, arsD, sdpR
Mixed, incl. D-Arginine and D-ornithine metabolism, and methylated-DNA-[protein]-cysteine S-methyltransferase activity: ogt, cspE, azoR_1, APC13347.1, queG
Mixed, incl. Crp-type HTH domain, and FAD dependent oxidoreductase: crp_1, puuB, mlr_1, rcsA, APC11734.1, APC11735.1, dadA_1, puuC, alsT_1, uspE, fnr_1, fnr_2, crp_2
Crp-type HTH domain, and Response to UV: crp_1, mlr_1, uspE, fnr_1, fnr_2, crp_2
Mixed, incl. FAD dependent oxidoreductase, and Proline racemase: puuB, APC11734.1, APC11735.1, dadA_1, puuC, alsT_1
Anaerobic respiration, and Formate dehydrogenase (NAD+) activity: dmsA_1, dmsB_1, dmsC_1, dmsD_1, fdnG_1, fdnG_2, fdnH_1, fdnI, APC11699.1, dmsD_2, dmsA_2, ynfF, dmsB_2, dmsC_2, ynfE_1, dmsB_3, dmsC_3, selU, selD, fdhF, APC12241.1, dmsB_4, ynfE_2, APC12244.1, ynfE_3, dmsB_5, dmsC_4, dmsD_3, dmsD_4, dmsD_5, dmsC_5, dmsB_6, dmsA_3, dmsA_4, selA_2, fdhE, fdoI, fdoH, fdoG_1, fdoG_2, fdhD
Anaerobic respiration, and Nitrate reductase delta subunit: dmsA_1, dmsB_1, dmsC_1, dmsD_1, APC11699.1, dmsD_2, dmsA_2, ynfF, dmsB_2, dmsC_2, ynfE_1, dmsB_3, dmsC_3, APC12241.1, dmsB_4, ynfE_2, APC12244.1, ynfE_3, dmsB_5, dmsC_4, dmsD_3, dmsD_4, dmsD_5, dmsC_5, dmsB_6, dmsA_3, dmsA_4
Anaerobic respiration, and Nitrate reductase delta subunit: dmsA_1, dmsB_1, dmsC_1, dmsD_1, APC11699.1, dmsD_2, dmsA_2, ynfF, dmsB_2, dmsC_2, ynfE_1, dmsB_3, dmsC_3, dmsD_4, dmsD_5, dmsC_5, dmsB_6, dmsA_3, dmsA_4
Anaerobic respiration, and Nitrate reductase delta subunit: APC11699.1, dmsD_2, dmsA_2, ynfF, dmsB_2, dmsC_2, dmsD_5, dmsC_5, dmsB_6, dmsA_3, dmsA_4
Mixed, incl. 4Fe-4S binding domain, and Nitrate reductase delta subunit: dmsD_2, dmsA_2, ynfF, dmsB_2, dmsC_2
Mixed, incl. Tat proofreading chaperone DmsD, and 4Fe-4S binding domain: dmsD_5, dmsC_5, dmsB_6, dmsA_3, dmsA_4
Formate dehydrogenase (NAD+) activity, and 4Fe-4S dicluster domain: fdnG_1, fdnG_2, fdnH_1, fdnI, fdhF, fdhE, fdoI, fdoH, fdoG_1, fdoG_2, fdhD
Formate dehydrogenase (NAD+) activity, and 4Fe-4S dicluster domain: fdhE, fdoI, fdoH, fdoG_1, fdoG_2
Mixed, incl. Cytochrome complex assembly, and Multiheme cytochrome superfamily: glpE_1, ccmA, ccmB, ttrR, ttrS, ttrB, ttrC, ttrA, ccmH, dsbE, ccmF_1, ccmE, ccmD, ccmC, napC, napB, yccM_1, APC12783.1, napA, napD, napF, nrfA, nrfB, ydhX, nrfD, ccmF_2, nrfG, yccM_2, APC13670.1, APC13671.1
Cytochrome complex assembly, and Multiheme cytochrome superfamily: ccmA, ccmB, ccmH, dsbE, ccmF_1, ccmE, ccmD, ccmC, napC, napB, yccM_1, APC12783.1, napA, napD, napF, nrfA, nrfB, ydhX, nrfD, ccmF_2, nrfG, yccM_2
Mixed, incl. Multiheme cytochrome superfamily, and 4Fe-4S dicluster domain: napC, napB, yccM_1, APC12783.1, napA, napD, napF, nrfA, nrfB, ydhX, nrfD, yccM_2
Multiheme cytochrome superfamily, and Nitrate assimilation: napC, napB, napA, napD, napF
Cytochrome complex assembly: ccmH, dsbE, ccmF_1, ccmE, ccmD, ccmC
Mixed, incl. NrfD family, and 4Fe-4S dicluster domain: glpE_1, ttrR, ttrS, ttrB, ttrC, ttrA
Antioxidant activity, and Ferric-uptake regulator: APC09738.1, sodA, gor, zur, tsaA_1, thiI, trxB, fur, fldA, sodB, tpx, ahpC, ahpF, katA, trxA_2, trxA_3
Mixed, incl. Oxidoreductase activity, acting on hydrogen as donor, and ATPase complex: hypE, hypD, hypC, hypB, hypA, hybE, hybD, hybC, hybB, fdnH_2, hybO, hypF
Ferredoxin hydrogenase activity, and Enzyme activator activity: hypA, hybE, hybD, hybC, hybO
ATPase complex, and CobW/HypB/UreG, nucleotide-binding domain: hypE, hypD, hypC, hypB, hypF
Pyridine nucleotide-disulphide oxidoreductase, and Peroxiredoxin, C-terminal: gor, tsaA_1, trxB, ahpC, ahpF, katA, trxA_2, trxA_3
Mixed, incl. Molybdopterin cofactor metabolic process, and Thiamine biosynthetic process: APC10053.1, mobB, mobA, thiH, thiG, thiS, thiF, thiE, thiC, mog, ylmA, modE, modA, modB, cysA_1, moaA, moaC, moaD, moaE, moeB_1, moeA, thiD, moeB_2, tcdA, mltA, narI, narJ, narH, narG, narK, thiM
Molybdopterin cofactor metabolic process, and Nitrate metabolic process: APC10053.1, mobB, mobA, mog, ylmA, modE, modA, modB, cysA_1, moaA, moaC, moaD, moaE, moeA, narI, narJ, narH, narG, narK
Molybdopterin cofactor metabolic process, and Molybdate ion transport: mobB, mobA, mog, ylmA, modE, modA, modB, cysA_1, moaA, moaC, moaD, moaE, moeA
Molybdopterin cofactor metabolic process: mog, moaA, moaC, moaD, moaE, moeA
Molybdate ion transport: ylmA, modE, modA, modB, cysA_1
Nitrate metabolic process: narI, narJ, narH, narG, narK
Thiamine biosynthetic process: thiH, thiG, thiS, thiF, thiE, thiC, moeB_1, thiD, moeB_2, thiM
Thiamine biosynthetic process: thiH, thiG, thiS, thiF, thiC
Mixed, incl. Cytochrome c, and [2Fe-2S]-binding: aaeB_1, APC09899.1, APC10111.1, APC11614.1, APC11775.1, APC11776.1, APC11777.1, yabJ_1, APC12358.1, APC12843.1, aaeA, aaeB_2, APC12846.1, pucA, APC13132.1, xdhA, hcrC_1, fdhC, ndhM, hcrC_2, nicB, yqjF, ccp, APC13956.1, APC13957.1, APC14085.1
